Glutamate metabolism in Streptomyces griseoplanus NRRL B 3064
Subsystem of EMBL GEMs Streptomyces griseoplanus NRRL B 3064, a genome-scale metabolic model of Streptomyces griseoplanus NRRL B 3064. It holds 4 reactions and 9 genes.
The model file names no subsystems; reactions are grouped by the subsystem or pathway that their identifiers have in BiGG, VMH, KEGG or MetaCyc, so a group may be only a fragment of its pathway.

reaction | equation | compartment | EC | gene rule | PMID
Glutamine synthetase | ATP + L-Glutamate + Ammonium -> ADP + L-Glutamine + H+ + Phosphate | cytosol | 6.3.1.2 | WP_055591014.1 or (WP_055585997.1 and WP_055586350.1 and WP_055586640.1 and WP_055589454.1) | -
Glutamate synthase (NADPH) | 2-Oxoglutarate + L-Glutamine + H+ + NADPH -> 2 L-Glutamate + NADP+ | cytosol | 1.4.1.13 | WP_055588420.1 and WP_055588421.1 | -
Glutamate Decarboxylase | L-Glutamate + H+ -> 4-Aminobutanoate + CO2 | cytosol | 4.1.1.15 | WP_055588232.1 | -
Glutamate dehydrogenase  NAD | L-Glutamate + H2O + NAD+ -> 2-Oxoglutarate + H+ + NADH + Ammonium | cytosol | 1.4.1.4 | WP_055590330.1 | -